Glyoxylate cycle in Venturia nashicola

Class: Carbohydrate metabolism. Proteins placed by automatic annotation (unreviewed entries).

Sub-pathway: (S)-malate from isocitrate
Step 2 of 2: malate synthase (EC 2.3.3.9). Genes: E6O75_ATG06715 (A0A4Z1PAD7)
  glyoxylate + acetyl-CoA + H2O = (S)-malate + CoA + H(+) [RHEA:18181]
